Organism: Rattus norvegicus (translated from human by orthology)
Modification: phosphorylation

Substrates and sites (the sources may list a subunit or partner of the modifying enzyme):
- Cdkn1a: Ser146 [PhosphoSite, REACH, Sparser; PMID 25329316]
- Lats1: Ser464 [HPRD, PhosphoSite, REACH, RLIMS-P, SIGNOR, Sparser, dbPTM, phosphoELM; PMID 19927127, 18669648, 18691976, 19369195, 19413330, 19690332]
- Mapt: Ser573 [PhosphoSite, REACH; PMID 27720485]; Ser667 [PhosphoSite, REACH, SIGNOR, Sparser; PMID 27720485, 28711868, 30327473, 32701572]
- Ppp1r12a: Ser445 [HPRD, PhosphoSite, REACH, RLIMS-P, SIGNOR, Sparser, dbPTM, phosphoELM; PMID 20354225, 24171924, 29106388, 30446640, 18088087, 18669648, 19367720, 19413330, 19690332]; Ser912 [HPRD, PhosphoSite, SIGNOR, dbPTM, phosphoELM; PMID 20354225, 18088087, 19690332]
- Tp53: Ser15 [HPRD, PhosphoSite, SIGNOR, phosphoELM; PMID 21317932]; Ser390 [HPRD, PhosphoSite, SIGNOR, phosphoELM; PMID 21317932]

Enzyme: A6IFF8